Carbon fixation pathways in prokaryotes - Halalkaliarchaeum sp. AArc-CO
KEGG pathway haaa00720
Organism: Halalkaliarchaeum sp. AArc-CO (Prokaryotes > Archaea > Methanobacteriota > Halalkaliarchaeum)
Derived from the reference map by orthology, which does not show that the pathway is active here.
Class: Metabolism > Energy metabolism

Carbon fixation is an important pathway for autotrophs living in various environments. Plants and cyanobacteria fix CO2 as organic compounds using solar energy mainly by the reductive pentose phosphate cycle (also called Calvin cycle, Calvin-Benson cycle, or Calvin-Benson-Bassham cycle). There are, at least, five additional carbon fixation pathways known to exist in autotrophic bacteria and archaea, which differ in reducing compounds, energy source, and oxygen sensitivity of enzymes. (i) The reductive citric acid cycle (Arnon-Buchanan cycle) is found in microaerophiles and anaerobes, such as green sulfur bacteria. In one complete turn of this cycle, four molecules of CO2 are fixed by the enzymes that are sensitive to oxygen, resulting in the production of one molecule of oxaloacetate, which is itself an intermediate of the cycle. (ii) The reductive acetyl-CoA pathway (Wood-Ljungdahl pathway) is found in strictly anaerobic bacteria and archaea (Proteobacteria, Planctomycetes, Spirochaetes, and Euryarchaeota), some of which are methane-forming. A bifunctional enzyme, carbon monoxide dehydrogenase/acetyl-CoA synthase, catalyzes the reactions from CO2 to CO and from CO2 to a methyl group, and then to generate acetyl-CoA. (iii) The 3-hydroxypropionate bicycle is found in some green non-sulphur bacteria of the family Chloroflexaceae. In one complete turn of this bicycle, three molecules of bicarbonate are converted into one molecule of pyruvate. In addition, this bicycle provides the secondary benefit of useful intermediates for biosynthesis: acetyl-CoA, glyoxylate, and succinyl-CoA. (iv) The hydroxypropionate-hydroxybutyrate cycle is found in aerobic Crenarchaeota, Acidianus, Metallosphaera, and Sulfolobales. Some of the intermediates and the carboxylation reactions are the same as in the 3-hydroxypropionate bicycle. One complete turn of this cycle generates two molecules of acetyl-CoA, one of which is reutilized in the the cycle and the other is removed for cell material biosynthesis. (v) The dicarboxylate-hydroxybutyrate cycle was named after its intermediates: succinate (a kind of dicarboxylate) and hydroxybutyrate. This cycle has been found only in Ignicoccus hospitals, a strictly anaerobic hyperthermophilic archaea. Recent genome study suggests that this cycle may exist in Desulfurococcales (to which Ignicoccus belongs) and Thermoproteales (a taxon close to the origin of archaea). The first half of the cycle, from acetyl-CoA to succinate-CoA, corresponds to the reductive citric acid cycle and the latter half of the cycle, from succinate-CoA to two molecules of acetyl-CoA, corresponds to the hydroxypropionate-hydroxybutyrate cycle.

[Reductive citrate cycle (Arnon-Buchanan cycle) (module M00173, partly present)]
(1) Acetyl-CoA => Pyruvate. 2 Reduced ferredoxin + Acetyl-CoA + CO2 + 2 H+ <=> 2 Oxidized ferredoxin + Pyruvate + CoA (R01196, EC 1.2.7.1, 1.2.7.11). Catalysed by pyruvate ferredoxin oxidoreductase alpha subunit: porA (AArcCO_0209), porA3 (AArcCO_0257), porA5 (AArcCO_0756); pyruvate ferredoxin oxidoreductase beta subunit: porB (AArcCO_0210), porB3 (AArcCO_0256), porB5 (AArcCO_0757); pyruvate ferredoxin oxidoreductase delta subunit: porD2 (AArcCO_0258); pyruvate ferredoxin oxidoreductase gamma subunit: porG (AArcCO_0207), porG3 (AArcCO_0259); 2-oxoglutarate/2-oxoacid ferredoxin oxidoreductase subunit alpha: porA2 (AArcCO_0213), porA4 (AArcCO_0358); 2-oxoglutarate/2-oxoacid ferredoxin oxidoreductase subunit beta: porB2 (AArcCO_0214), porB4 (AArcCO_0359).
(2) Pyruvate => Phosphoenolpyruvate. ATP + Pyruvate + H2O <=> AMP + Phosphoenolpyruvate + Orthophosphate (R00199, EC 2.7.9.2). Catalysed by pyruvate, water dikinase: ppsA (AArcCO_2298).
(3) Phosphoenolpyruvate => Oxaloacetate. Orthophosphate + Oxaloacetate <=> H2O + Phosphoenolpyruvate + CO2 (R00345, EC 4.1.1.31). Catalysed by phosphoenolpyruvate carboxylase: ppc (AArcCO_2672).
(4) Oxaloacetate => (S)-Malate. (S)-Malate + NAD+ <=> Oxaloacetate + NADH + H+ (R00342, EC 1.1.1.37). Catalysed by malate dehydrogenase: mdh (AArcCO_0189).
(5) (S)-Malate <=> Fumarate. (S)-Malate <=> Fumarate + H2O (R01082, EC 4.2.1.2). Catalysed by fumarate hydratase, class II: fumC (AArcCO_2516).
(6) Fumarate <=> Succinate. Quinone + Succinate <=> Hydroquinone + Fumarate (R02164, EC 1.3.5.1). Catalysed by succinate dehydrogenase flavoprotein subunit: sdhA (AArcCO_0754), sdhA2 (AArcCO_0755); succinate dehydrogenase iron-sulfur subunit: frdB (AArcCO_0753); succinate dehydrogenase cytochrome b subunit: sdhC (AArcCO_0751); succinate dehydrogenase membrane anchor subunit: sdhD (AArcCO_0752).
(7) Succinate => Succinyl-CoA. ATP + Succinate + CoA <=> ADP + Orthophosphate + Succinyl-CoA (R00405, EC 6.2.1.5). Catalysed by succinyl-CoA synthetase alpha subunit: sucD (AArcCO_0713); succinyl-CoA synthetase beta subunit: sucC (AArcCO_0712).
(8) Succinyl-CoA => 2-Oxoglutarate. 2 Reduced ferredoxin + Succinyl-CoA + CO2 + 2 H+ <=> 2 Oxidized ferredoxin + 2-Oxoglutarate + CoA (R01197, EC 1.2.7.11, 1.2.7.3). Catalysed by 2-oxoglutarate/2-oxoacid ferredoxin oxidoreductase subunit alpha: porA2, porA4; 2-oxoglutarate/2-oxoacid ferredoxin oxidoreductase subunit beta: porB2, porB4; 2-oxoglutarate ferredoxin oxidoreductase subunit delta: AArcCO_0212; 2-oxoglutarate ferredoxin oxidoreductase subunit gamma: porG2 (AArcCO_0215).
(9) 2-Oxoglutarate => Isocitrate. Isocitrate + NADP+ <=> 2-Oxoglutarate + CO2 + NADPH + H+ (R00267, EC 1.1.1.42). Catalysed by isocitrate dehydrogenase: icd (AArcCO_1833).
(10) Isocitrate => cis-Aconitate. Isocitrate <=> cis-Aconitate + H2O (R01900, EC 4.2.1.3). Catalysed by aconitate hydratase A / 2-methylisocitrate dehydratase: acnA (AArcCO_0934), acnA2 (AArcCO_2928).
(11) cis-Aconitate => Citrate. Citrate <=> cis-Aconitate + H2O (R01325, EC 4.2.1.3). Catalysed by aconitate hydratase A / 2-methylisocitrate dehydratase: acnA, acnA2.
(12) Citrate => (3S)-Citryl-CoA. Reaction R01322. No gene is listed for this step.
(13) (3S)-Citryl-CoA => Oxaloacetate + Acetyl-CoA. Reaction R00354. No gene is listed for this step.

[Dicarboxylate-hydroxybutyrate cycle (module M00374, partly present)]
(1) Acetyl-CoA => Pyruvate. Reaction R01196 (porA, porA3, porA5, porB, porB3, porB5, porD2, porG, porG3, porA2, porA4, porB2, porB4), as in step 1 of module M00173.
(2) Pyruvate => Phosphoenolpyruvate. Reaction R00199 (ppsA), as in step 2 of module M00173.
(3) Phosphoenolpyruvate => Oxaloacetate. Reaction R00345 (ppc), as in step 3 of module M00173.
(4) Oxaloacetate => (S)-Malate. Reaction R00342 (mdh), as in step 4 of module M00173.
(5) (S)-Malate <=> Fumarate. Reaction R01082 (fumC), as in step 5 of module M00173.
(6) Fumarate <=> Succinate. Reaction R02164 (sdhA, sdhA2, frdB, sdhC, sdhD), as in step 6 of module M00173.
(7) Succinate => Succinyl-CoA. Reaction R00405 (sucD, sucC), as in step 7 of module M00173.
(8) Succinyl-CoA => Succinate semialdehyde. Reaction R09280. No gene is listed for this step.
(9) Succinate semialdehyde => 4-Hydroxybutanoic acid. Reaction R09281. No gene is listed for this step.
(10) 4-Hydroxybutanoic acid => 4-Hydroxybutyryl-CoA. Reaction R09279. No gene is listed for this step.
(11) 4-Hydroxybutyryl-CoA => Crotonoyl-CoA. Reaction R10782. No gene is listed for this step.
(12) Crotonoyl-CoA => (S)-3-Hydroxybutanoyl-CoA. (S)-3-Hydroxybutanoyl-CoA <=> Crotonoyl-CoA + H2O (R03026, EC 4.2.1.17). Catalysed by enoyl-CoA hydratase / 3-hydroxyacyl-CoA dehydrogenase: fadB (AArcCO_1821).
(13) (S)-3-Hydroxybutanoyl-CoA => Acetoacetyl-CoA. (S)-3-Hydroxybutanoyl-CoA + NAD+ <=> Acetoacetyl-CoA + NADH + H+ (R01975, EC 1.1.1.35). Catalysed by enoyl-CoA hydratase / 3-hydroxyacyl-CoA dehydrogenase: fadB.
(14) Acetoacetyl-CoA => Acetyl-CoA. 2 Acetyl-CoA <=> CoA + Acetoacetyl-CoA (R00238, EC 2.3.1.9). Catalysed by acetyl-CoA C-acetyltransferase: paaJ (AArcCO_1644), paaJ2 (AArcCO_2135).

[Reductive acetyl-CoA pathway (Wood-Ljungdahl pathway) (module M00377, partly present)]
(1) CO2 => CO. CO + H2O + 2 Oxidized ferredoxin <=> CO2 + 2 Reduced ferredoxin + 2 H+ (R07157, EC 1.2.7.4). Catalysed by anaerobic carbon-monoxide dehydrogenase catalytic subunit: cooS (AArcCO_2650).
(2) From the substrate of step 1: CO2 => Formate. Reaction R00134 or R12754. No gene is listed for this step.
(3) Formate + Tetrahydrofolate => 10-Formyltetrahydrofolate. Tetrahydrofolate + Formate + ATP <=> ADP + Orthophosphate + 10-Formyltetrahydrofolate (R00943, EC 6.3.4.3). Catalysed by formate--tetrahydrofolate ligase: mis1 (AArcCO_2266).
(4) 10-Formyltetrahydrofolate => 5,10-Methenyltetrahydrofolate. 5,10-Methenyltetrahydrofolate + H2O <=> 10-Formyltetrahydrofolate + H+ (R01655, EC 3.5.4.9). Catalysed by methylenetetrahydrofolate dehydrogenase (NADP+) / methenyltetrahydrofolate cyclohydrolase: folD (AArcCO_2268).
(5) 5,10-Methenyltetrahydrofolate => 5,10-Methylenetetrahydrofolate. 5,10-Methylenetetrahydrofolate + NADP+ <=> 5,10-Methenyltetrahydrofolate + NADPH (R01220, EC 1.5.1.5). Catalysed by methylenetetrahydrofolate dehydrogenase (NADP+) / methenyltetrahydrofolate cyclohydrolase: folD.
(6) 5,10-Methylenetetrahydrofolate => 5-Methyltetrahydrofolate. 5-Methyltetrahydrofolate + NAD+ <=> 5,10-Methylenetetrahydrofolate + NADH + H+ (R07168, EC 1.5.1.54). Catalysed by methylenetetrahydrofolate reductase (NADH): metF (AArcCO_1684), metF2 (AArcCO_2262).
(7) CO + 5-Methyltetrahydrofolate => Tetrahydrofolate + Acetyl-CoA. Reaction R02289 then R08433 or R10243. No gene is listed for this step.

[Further reactions]
* (S)-Methylmalonyl-CoA => (R)-Methylmalonyl-CoA. (R)-Methylmalonyl-CoA <=> (S)-Methylmalonyl-CoA (R02765, EC 5.1.99.1). Catalysed by methylmalonyl-CoA/ethylmalonyl-CoA epimerase: gloA (AArcCO_0555).
* (R)-Methylmalonyl-CoA <=> Succinyl-CoA (R00833, EC 5.4.99.2). Catalysed by methylmalonyl-CoA mutase, N-terminal domain: sbm (AArcCO_0356), sbm3 (AArcCO_1011); methylmalonyl-CoA mutase, C-terminal domain: sbm2 (AArcCO_0695).
* Acetate => Acetyl-CoA. ATP + Acetate + CoA <=> AMP + Diphosphate + Acetyl-CoA (R00235, EC 6.2.1.1). Catalysed by acetyl-CoA synthetase: acs (AArcCO_1607), acs2 (AArcCO_2347).

[Compounds on the reference map, across all species]
CO2; Pyruvate; Acetyl-CoA; 2-Oxoglutarate; Acetate; Oxaloacetate; Succinate; Glyoxylate; Formate; Phosphoenolpyruvate; Malonyl-CoA; Succinyl-CoA; Propanoyl-CoA; Tetrahydrofolate; Fumarate; 5,10-Methylenetetrahydrofolate; (S)-Malate; Citrate; 3-Oxopropanoate; Acetyl phosphate; Succinate semialdehyde; 10-Formyltetrahydrofolate; CO; HCO3-; Isocitrate; Acetoacetyl-CoA; cis-Aconitate; 5-Methyltetrahydrofolate; 5,10-Methenyltetrahydrofolate; (3S)-Citryl-CoA; (S)-Methylmalonyl-CoA; Crotonoyl-CoA; Propenoyl-CoA; 4-Hydroxybutanoic acid; (3S)-Citramalyl-CoA; 3-Hydroxypropanoate; (S)-3-Hydroxybutanoyl-CoA; (R)-Methylmalonyl-CoA; L-Malyl-CoA; 3-Hydroxypropionyl-CoA; L-erythro-3-Methylmalyl-CoA; 2-Methylfumaryl-CoA; 4-Hydroxybutyryl-CoA; 3-Methylfumaryl-CoA

[Related pathways]
* Carbon fixation by Calvin cycle
